Purine biosynthesis in Faecalibacter bovis ZY171143

Genome GCF_017948305.1 (Bacteroidota); 15 of 20 orthologous groups present.

- PurF, Glutamine phosphoribosylpyrophosphate amidotransferase (COG0034; EC 2.4.2.14): J9309_RS00650 (WP_230476537.1, 500 aa)
  5-phospho-beta-D-ribosylamine + L-glutamate + diphosphate = 5-phospho-alpha-D-ribose 1-diphosphate + L-glutamine + H2O
- PurD, Phosphoribosylamine-glycine ligase (COG0151; EC 6.3.4.13): J9309_RS00605 (WP_230476528.1, 417 aa)
  5-phospho-beta-D-ribosylamine + glycine + ATP = N(1)-(5-phospho-beta-D-ribosyl)glycinamide + ADP + phosphate + H(+)
- PurN, Folate-dependent phosphoribosylglycinamide formyltransferase (COG0299; EC 2.1.2.2): J9309_RS00615 (WP_230476530.1, 187 aa)
  N(1)-(5-phospho-beta-D-ribosyl)glycinamide + (6R)-10-formyltetrahydrofolate = N(2)-formyl-N(1)-(5-phospho-beta-D-ribosyl)glycinamide + (6S)-5,6,7,8-tetrahydrofolate + H(+)
- PurL1, Phosphoribosylformylglycinamidine (FGAM) synthase, synthetase domain (COG0046; EC 6.3.5.3): J9309_RS00660 (WP_230476539.1, 1235 aa)
  N(2)-formyl-N(1)-(5-phospho-beta-D-ribosyl)glycinamide + L-glutamine + ATP + H2O = 2-formamido-N(1)-(5-O-phospho-beta-D-ribosyl)acetamidine + L-glutamate + ADP + phosphate + H(+)
- PurL2, Phosphoribosylformylglycinamidine (FGAM) synthase, glutamine amidotransferase domain (COG0047; EC 6.3.5.3): J9309_RS00660 (WP_230476539.1, 1235 aa)
  N(2)-formyl-N(1)-(5-phospho-beta-D-ribosyl)glycinamide + L-glutamine + ATP + H2O = 2-formamido-N(1)-(5-O-phospho-beta-D-ribosyl)acetamidine + L-glutamate + ADP + phosphate + H(+)
- PurM, Phosphoribosylaminoimidazole (AIR) synthetase (COG0150; EC 6.3.3.1): J9309_RS00645 (WP_230476536.1, 330 aa)
  2-formamido-N(1)-(5-O-phospho-beta-D-ribosyl)acetamidine + ATP = 5-amino-1-(5-phospho-beta-D-ribosyl)imidazole + ADP + phosphate + H(+)
- PurK, Phosphoribosylaminoimidazole carboxylase (NCAIR synthetase) (COG0026; EC 6.3.4.18): J9309_RS06010 (WP_230477651.1, 376 aa)
  5-amino-1-(5-phospho-beta-D-ribosyl)imidazole + hydrogencarbonate + ATP = 5-carboxyamino-1-(5-phospho-D-ribosyl)imidazole + ADP + phosphate + 2 H(+)
- PurE, Phosphoribosylcarboxyaminoimidazole (NCAIR) mutase (COG0041; EC 5.4.99.18): J9309_RS06005 (WP_230477650.1, 167 aa)
  5-carboxyamino-1-(5-phospho-D-ribosyl)imidazole + H(+) = 5-amino-1-(5-phospho-D-ribosyl)imidazole-4-carboxylate
- PurC, Phosphoribosylaminoimidazole-succinocarboxamide (SAICAR) synthase (COG0152; EC 6.3.2.6): J9309_RS00655 (WP_230476538.1, 240 aa)
  5-amino-1-(5-phospho-D-ribosyl)imidazole-4-carboxylate + L-aspartate + ATP = (2S)-2-[5-amino-1-(5-phospho-beta-D-ribosyl)imidazole-4-carboxamido]succinate + ADP + phosphate + 2 H(+)
- PurB, Adenylosuccinate lyase (COG0015; EC 4.3.2.2): J9309_RS10075 (WP_230475755.1, 475 aa)
  (1) N(6)-(1,2-dicarboxyethyl)-AMP = fumarate + AMP. (2) (2S)-2-[5-amino-1-(5-phospho-beta-D-ribosyl)imidazole-4-carboxamido]succinate = 5-amino-1-(5-phospho-beta-D-ribosyl)imidazole-4-carboxamide + fumarate
- PurH, Phosphoribosylaminoimidazolecarboxamide formyltransferase (AICAR transformylase) (COG0138; EC 2.1.2.3): J9309_RS00610 (WP_230476529.1, 503 aa)
  (6R)-10-formyltetrahydrofolate + 5-amino-1-(5-phospho-beta-D-ribosyl)imidazole-4-carboxamide = 5-formamido-1-(5-phospho-D-ribosyl)imidazole-4-carboxamide + (6S)-5,6,7,8-tetrahydrofolate
- PurA, Adenylosuccinate synthase (COG0104; EC 6.3.4.4): J9309_RS10085 (WP_230475757.1, 429 aa)
  IMP + L-aspartate + GTP = N(6)-(1,2-dicarboxyethyl)-AMP + GDP + phosphate + 2 H(+)
- GuaB, IMP dehydrogenase/GMP reductase (COG0516; EC 1.1.1.205): J9309_RS01890 (WP_230476758.1, 486 aa)
  IMP + NAD(+) + H2O = XMP + NADH + H(+)
- GuaA1, GMP synthase, glutamine amidotransferase domain (COG0518; EC 6.3.5.2): J9309_RS00580 (WP_230476523.1, 510 aa)
  XMP + L-glutamine + ATP + H2O = GMP + L-glutamate + AMP + diphosphate + 2 H(+)
- GuaA2, GMP synthase, PP-ATPase domain/subunit (COG0519; EC 6.3.5.2): J9309_RS00580 (WP_230476523.1, 510 aa)
  XMP + L-glutamine + ATP + H2O = GMP + L-glutamate + AMP + diphosphate + 2 H(+)
Not found in this genome: PurT (COG0027), PurU (COG0788), PurS (COG1828), PurP (COG1759), PurO (COG3363)
